Prephenate biosynthesis in Metabacillus mangrovi

Class: Metabolic intermediate biosynthesis. Proteins placed by automatic annotation (unreviewed entries).

Sub-pathway: prephenate from chorismate
Step 1 of 1: chorismate mutase (EC 5.4.99.5). Genes: aroH (GKZ89_02055, A0A7X2S1U1)
  chorismate = prephenate [RHEA:13897]
